L-kynurenine degradation in Flavobacterium hiemivividum

Class: Amino-acid degradation. Proteins placed by automatic annotation (unreviewed entries).

Sub-pathway: L-alanine and anthranilate from L-kynurenine
Step 1 of 1: kynureninase (EC 3.7.1.3). Genes: kynU (E0F98_12265, A0A4R5CU59)
  3-hydroxy-L-kynurenine + H2O = 3-hydroxyanthranilate + L-alanine + H(+) [RHEA:25143]
  L-kynurenine + H2O = anthranilate + L-alanine + H(+) [RHEA:16813]
